MapMan bin: Cellular respiration > tricarboxylic acid cycle > succinyl-CoA ligase heterodimer > subunit alpha
Species: Aegilops tauschii
Database: MapMan bin assignment (PLAZA 5.0)
Identifier: 2.3.5.1
Parent bin: Cellular respiration > tricarboxylic acid cycle > succinyl-CoA ligase heterodimer

Genes assigned to this bin (1):
- AET2Gv20404500
